Murein Recycling in Mycobacterium moriokaense CIP105393
Subsystem of EMBL GEMs Mycobacterium moriokaense CIP105393, a genome-scale metabolic model of Mycobacterium moriokaense CIP105393. It holds 3 reactions and 3 genes.
The model file names no subsystems; reactions are grouped by the subsystem or pathway that their identifiers have in BiGG, VMH, KEGG or MetaCyc, so a group may be only a fragment of its pathway.

1. D-alanine-D-alanine dipeptidase (ALAALAD), EC 3.4.13.22
   D-Alanyl-D-alanine + H2O → 2 D-Alanine  (cytosol)
   Genes: WP_083153525.1 or WP_083153903.1

2. Murein lytic transglycosylase (murein4p4p) (periplasm) (MLTGY1pp)
   Two linked disacharide tetrapeptide murein units (uncrosslinked, middle of chain) → 2 N-Acetyl-D-glucosamine(anhydrous)N-Acetylmuramyl-tetrapeptide  (periplasm)

3. N-Acetyl-D-glucosamine(anhydrous)N-Acetylmuramyl-tetrapeptide amidase (periplasm) (AGM4PApp)
   N-Acetyl-D-glucosamine(anhydrous)N-Acetylmuramyl-tetrapeptide + H2O → L-alanine-D-glutamate-meso-2,6-diaminoheptanedioate-D-alanine + N-Acetyl-D-glucosamine(anhydrous)N-Acetylmuramic acid  (periplasm)
   Genes: WP_083151632.1